Molybdopterin biosynthesis in Horticoccus luteus KSB-15

Genome GCF_019464535.1 (Verrucomicrobiota); 10 of 12 orthologous groups present.

- ModA, ABC-type molybdate transport system, periplasmic component (COG0725): K0B96_RS13300 (WP_220161374.1, 269 aa)
- ModB, ABC-type molybdate transport system, permease component (COG4149): K0B96_RS13305 (WP_220161375.1, 231 aa)
- MoaA, GTP 3',8-cyclase MoaA (COG2896; EC 4.1.99.22): K0B96_RS00400 (WP_255558769.1, 346 aa)
- MoaC, Molybdenum cofactor biosynthesis enzyme MoaC (COG0315; EC 4.6.1.17): K0B96_RS00330 (WP_220162519.1, 157 aa)
- MoaE, Molybdopterin synthase catalytic subunit MoaE (COG0314; EC 2.8.1.12): K0B96_RS00320 (WP_220162515.1, 157 aa)
- MoaD, Molybdopterin synthase sulfur carrier subunit MoaD (COG1977; EC 2.8.1.12): K0B96_RS00325 (WP_220162517.1, 81 aa)
- MobA, Molybdopterin-guanine dinucleotide biosynthesis protein A (COG0746; EC 2.7.7.77): K0B96_RS13515 (WP_220161414.1, 204 aa)
- ThiF, Molybdopterin biosynthesis adenylyltransferase (COG0476; EC 2.7.7.80): K0B96_RS07225 (WP_220165510.1, 377 aa)
- MoeA, Molybdopterin Mo-transferase (COG0303; EC 2.10.1.1): K0B96_RS00350 (WP_220162527.1, 401 aa)
- MoaB, Molybdopterin adenylyltransferase MoaB/MogA (COG0521; EC 2.7.7.75): K0B96_RS04900 (WP_220164452.1, 174 aa)
Not found in this genome: ModC (COG4148), MobB (COG1763)
